Organism: Marchantia polymorpha
Source: MapMan bin assignment (MapMan store resource 538)

Genes assigned to this bin (1):
- mapoly0023s0061

MapMan bin: Lipid metabolism > galactolipid and sulfolipid biosynthesis > monogalactosyldiacylglycerol synthase (MGD)
Identifier: 5.3.2
Parent bin: Lipid metabolism > galactolipid and sulfolipid biosynthesis
